A KEGG organism pathway
Organism: Mustela putorius furo (domestic ferret) (Eukaryotes > Animals > Mammals > Carnivora)
Projected from a reference pathway through KEGG orthologs, so not all of it need apply to this organism.

Interactions and regulation (reference wiring, genes placed by orthology):
  EGF activates EGFR.
  EGFR activates PLCG1/PLCG2, STAT5A/STAT5B, CRKL/CRK and SHC1 group (SHC1, SHC2, SHC3, SHC4) by phosphorylation.
  EGFR activates SRC and GRB2.
  PLCG1/PLCG2 is linked to CAMK2D group (CAMK2D, CAMK2G, CAMK2A, CAMK2B) via D-myo-Inositol 1,4,5-trisphosphate.
  PLCG1/PLCG2 is linked to PRKCA/PRKCB/PRKCG via Diacylglycerol.
  SRC activates PTK2 by phosphorylation.
  CRKL/CRK activates ABL1/ABL2.
  SHC1 group activates GRB2.
  GRB2 activates SOS2/SOS1.
  SOS2/SOS1 activates HRAS/KRAS/NRAS.
  HRAS/KRAS/NRAS activates BRAF/RAF1/ARAF.
  BRAF/RAF1/ARAF activates MAP2K1/MAP2K2 by phosphorylation.
  MAP2K1/MAP2K2 activates MAPK1/MAPK3 by phosphorylation.
  MAPK1/MAPK3 activates MYC and ELK1 by phosphorylation.
  GRB2 activates GAB1.
  GAB1 activates PIK3CD group (PIK3CD, PIK3CB, PIK3CA, PIK3R2, PIK3R3, PIK3R1).
  PIK3CD group is linked to AKT1/AKT3/AKT2 via Phosphatidylinositol-3,4,5-trisphosphate.
  AKT1/AKT3/AKT2 activates MTOR by phosphorylation.
  AKT1/AKT3/AKT2 inhibits BAD, GSK3B, CDKN1B and CDKN1A by phosphorylation.
  MTOR activates RPS6KB2/RPS6KB1 by phosphorylation.
  MTOR inhibits EIF4EBP1 by phosphorylation.
  EGFR activates PLCG1/PLCG2, CBL/CBLB, STAT5A/STAT5B and CRKL/CRK by phosphorylation.
  EGFR activates SRC and GRB2.
  EGFR acts indirectly on NCK1/NCK2.
  NCK1/NCK2 activates PAK1 group (PAK1, PAK2, PAK3, PAK4, PAK5, PAK6).
  PAK1 group acts indirectly on MAP2K4/MAP2K7.
  MAP2K4/MAP2K7 activates MAPK8/MAPK9/MAPK10 by phosphorylation.
  MAPK8/MAPK9/MAPK10 activates JUN and ELK1 by phosphorylation.
  TGFA activates EGFR.
  AREG activates EGFR.
  BTC activates EGFR and ERBB4.
  ERBB4 activates SHC1 group by phosphorylation.
  ERBB4 activates GRB2 and PIK3CD group.
  ERBB4 activates STAT5A/STAT5B by phosphorylation.
  HBEGF activates EGFR and ERBB4.
  EREG activates EGFR and ERBB4.
  ERBB2 activates SHC1 group by phosphorylation.
  ERBB2 activates GRB2.
  NRG1 activates ERBB3 and ERBB4.
  ERBB3 activates PIK3CD group.
  NRG2 activates ERBB3 and ERBB4.
  The complex of ERBB3 + ERBB2 activates SHC1 group by phosphorylation.
  The complex of ERBB3 + ERBB2 activates GRB2.
  NRG3 activates ERBB4.
  The complex of ERBB4 + ERBB2 activates SHC1 group by phosphorylation.
  The complex of ERBB4 + ERBB2 activates GRB2 and PIK3CD group.

Genes:
  PAK1 (101670448): serine/threonine-protein kinase PAK 1 [K04409; EC 2.7.11.1]
  PLCG2 (101670617): 1-phosphatidylinositol 4,5-bisphosphate phosphodiesterase gamma-2 [K05859; EC 3.1.4.11]
  CAMK2D (101670702): calcium/calmodulin-dependent protein kinase type II subunit delta isoform X1 [K04515; EC 2.7.11.17]
  CDKN1A (101671066): cyclin-dependent kinase inhibitor 1 [K06625]
  MAPK1 (101671073): mitogen-activated protein kinase 1 [K04371; EC 2.7.11.24]
  PRKCG (101671536): protein kinase C gamma type [K19663; EC 2.7.11.13]
  EIF4EBP1 (101671545): eukaryotic translation initiation factor 4E-binding protein 1 [K07205]
  BTC (101671781): probetacellulin [K09783]
  CBL (101671911): E3 ubiquitin-protein ligase CBL [K04707; EC 2.3.2.27]
  BRAF (101671970): serine/threonine-protein kinase B-raf isoform X1 [K04365; EC 2.7.11.1]
  MAPK8 (101672072): mitogen-activated protein kinase 8 isoform X1 [K04440; EC 2.7.11.24]
  PAK6 (101672230): serine/threonine-protein kinase PAK 6 [K05735; EC 2.7.11.1]
  ERBB4 (101672764): receptor tyrosine-protein kinase erbB-4 isoform X1 [K05085; EC 2.7.10.1]
  RPS6KB2 (101672818): ribosomal protein S6 kinase beta-2 isoform X1 [K04688; EC 2.7.11.1]
  AREG (101673439): amphiregulin [K09782]
  EREG (101673903): proepiregulin [K09784]
  SOS2 (101675757): son of sevenless homolog 2 isoform X1 [K03099]
  SHC3 (101676109): SHC-transforming protein 3 isoform X2 [K17448]
  PAK4 (101676200): serine/threonine-protein kinase PAK 4 [K05734; EC 2.7.11.1]
  MTOR (101676245): serine/threonine-protein kinase mTOR [K07203; EC 2.7.11.1]
  CBLB (101676377): E3 ubiquitin-protein ligase CBL-B isoform X1 [K22517; EC 2.3.2.27]
  MAPK9 (101676423): mitogen-activated protein kinase 9 isoform X1 [K04440; EC 2.7.11.24]
  PIK3CD (101676567): phosphatidylinositol 4,5-bisphosphate 3-kinase catalytic subunit delta isoform isoform X1 [K00922; EC 2.7.1.153]
  AKT1 (101676895): RAC-alpha serine/threonine-protein kinase [K04456; EC 2.7.11.1]
  PAK2 (101676957): serine/threonine-protein kinase PAK 2 isoform X1 [K04410; EC 2.7.11.1]
  RPS6KB1 (101677354): ribosomal protein S6 kinase beta-1 isoform X1 [K04688; EC 2.7.11.1]
  MAP2K2 (101678743): dual specificity mitogen-activated protein kinase kinase 2 [K04369; EC 2.7.12.2]
  CRKL (101678913): crk-like protein [K04438]
  PRKCA (101679339): protein kinase C alpha type isoform X1 [K02677; EC 2.7.11.13]
  MAPK3 (101679748): mitogen-activated protein kinase 3 [K04371; EC 2.7.11.24]
  AKT3 (101679776): RAC-gamma serine/threonine-protein kinase isoform X1 [K04456; EC 2.7.11.1]
  ERBB3 (101680042): receptor tyrosine-protein kinase erbB-3 [K05084; EC 2.7.10.1]
  NRG2 (101680227): pro-neuregulin-2, membrane-bound isoform [K05456]
  JUN (101680348): transcription factor AP-1 [K04448]
  PRKCB (101680372): protein kinase C beta type isoform X1 [K19662; EC 2.7.11.13]
  PIK3R2 (101680399): phosphatidylinositol 3-kinase regulatory subunit beta [K02649]
  SHC1 (101680880): SHC-transforming protein 1 isoform X1 [K06279]
  MAP2K1 (101680975): dual specificity mitogen-activated protein kinase kinase 1 isoform X1 [K04368; EC 2.7.12.2]
  CAMK2G (101681123): calcium/calmodulin-dependent protein kinase type II subunit gamma isoform X1 [K04515; EC 2.7.11.17]
  PAK5 (101681141): serine/threonine-protein kinase PAK 7 [K05736; EC 2.7.11.1]
  KRAS (101681333): GTPase KRas isoform X3 [K07827]
  MAPK10 (101681349): mitogen-activated protein kinase 10 isoform X1 [K04440; EC 2.7.11.24]
  HRAS (101681355): GTPase HRas isoform X1 [K02833]
  PIK3CB (101681650): phosphatidylinositol 4,5-bisphosphate 3-kinase catalytic subunit beta isoform isoform X1 [K00922; EC 2.7.1.153]
  PTK2 (101681759): focal adhesion kinase 1 isoform X1 [K05725; EC 2.7.10.2]
  SOS1 (101681860): son of sevenless homolog 1 isoform X1 [K03099]
  GAB1 (101682367): GRB2-associated-binding protein 1 isoform X1 [K09593]
  CAMK2A (101682911): calcium/calmodulin-dependent protein kinase type II subunit alpha isoform X1 [K04515; EC 2.7.11.17]
  EGF (101682951): LOW QUALITY PROTEIN: pro-epidermal growth factor [K04357]
  NRAS (101683038): GTPase NRas [K07828]
  PIK3R3 (101683594): phosphoinositide-3-kinase regulatory subunit alpha/beta/delta [K02649]
  PIK3R1 (101683710): phosphatidylinositol 3-kinase regulatory subunit alpha isoform X1 [K02649]
  CRK (101683736): adapter molecule crk isoform X1 [K04438]
  ABL2 (101684271): Abelson tyrosine-protein kinase 2 isoform X1 [K08887; EC 2.7.10.2]
  PIK3CA (101684443): phosphatidylinositol 4,5-bisphosphate 3-kinase catalytic subunit alpha isoform [K00922; EC 2.7.1.153]
  CAMK2B (101684734): calcium/calmodulin-dependent protein kinase type II subunit beta isoform X2 [K04515; EC 2.7.11.17]
  PLCG1 (101685356): 1-phosphatidylinositol 4,5-bisphosphate phosphodiesterase gamma-1 isoform X1 [K01116; EC 3.1.4.11]
  GRB2 (101685370): growth factor receptor-bound protein 2 [K04364]
  NRG1 (101685410): pro-neuregulin-1, membrane-bound isoform isoform X1 [K05455]
  NRG3 (101685564): pro-neuregulin-3, membrane-bound isoform [K05457]
  EGFR (101685824): epidermal growth factor receptor [K04361; EC 2.7.10.1]
  BAD (101686427): bcl2-associated agonist of cell death [K02158]
  NCK2 (101686891): cytoplasmic protein NCK2 [K19862]
  AKT2 (101687324): RAC-beta serine/threonine-protein kinase isoform X1 [K04456; EC 2.7.11.1]
  PAK3 (101687579): serine/threonine-protein kinase PAK 3 isoform X1 [K05733; EC 2.7.11.1]
  ARAF (101687799): serine/threonine-protein kinase A-Raf isoform X1 [K08845; EC 2.7.11.1]
  HBEGF (101688241): proheparin-binding EGF-like growth factor [K08523]
  CDKN1B (101688289): cyclin-dependent kinase inhibitor 1B [K06624]
  ELK1 (101688760): ETS domain-containing protein Elk-1 [K04375]
  SHC4 (101689202): SHC-transforming protein 4 [K17449]
  MYC (101689754): myc proto-oncogene protein isoform X3 [K04377]
  ABL1 (101689921): tyrosine-protein kinase ABL1 [K06619; EC 2.7.10.2]
  TGFA (101690038): protransforming growth factor alpha [K08774]
  RAF1 (101690482): RAF proto-oncogene serine/threonine-protein kinase isoform X1 [K04366; EC 2.7.11.1]
  MAP2K7 (101690814): dual specificity mitogen-activated protein kinase kinase 7 [K04431; EC 2.7.12.2]
  STAT5A (101691575): signal transducer and activator of transcription 5A isoform X1 [K11223]
  SHC2 (101692343): SHC-transforming protein 2 isoform X1 [K17447]
  NCK1 (101692377): cytoplasmic protein NCK1 isoform X1 [K07365]
  STAT5B (101692423): signal transducer and activator of transcription 5B isoform X2 [K11224]
  MAP2K4 (101692465): dual specificity mitogen-activated protein kinase kinase 4 [K04430; EC 2.7.12.2]
  GSK3B (101692999): glycogen synthase kinase-3 beta isoform X1 [K03083; EC 2.7.11.26]
  ERBB2 (101693248): receptor tyrosine-protein kinase erbB-2 [K05083; EC 2.7.10.1]
  SRC (106003305): proto-oncogene tyrosine-protein kinase Src isoform X1 [K05704; EC 2.7.10.2]

Compounds on the reference map, across all species:
Calcium cation; Diacylglycerol; D-myo-Inositol 1,4,5-trisphosphate; Phosphatidylinositol-3,4,5-trisphosphate

Name of this pathway: ErbB signaling pathway - Mustela putorius furo (domestic ferret)
KEGG pathway mpuf04012
Class: Environmental Information Processing > Signal transduction

The ErbB family of receptor tyrosine kinases (RTKs) couples binding of extracellular growth factor ligands to intracellular signaling pathways regulating diverse biologic responses, including proliferation, differentiation, cell motility, and survival. Ligand binding to the four closely related members of this RTK family -epidermal growth factor receptor (EGFR, also known as ErbB-1 or HER1), ErbB-2 (HER2), ErbB-3 (HER3), and ErbB-4 (HER4)-induces the formation of receptor homo- and heterodimers and the activation of the intrinsic kinase domain, resulting in phosphorylation on specific tyrosine residues (pY) within the cytoplasmic tail. Signaling effectors containing binding pockets for pY-containing peptides are recruited to activated receptors and induce the various signaling pathways. The Shc- and/or Grb2-activated mitogen-activated protein kinase (MAPK) pathway is a common target downstream of all ErbB receptors. Similarly, the phosphatidylinositol-3-kinase (PI-3K) pathway is directly or indirectly activated by most ErbBs. Several cytoplasmic docking proteins appear to be recruited by specific ErbB receptors and less exploited by others. These include the adaptors Crk, Nck, the phospholipase C gamma (PLCgamma), the intracellular tyrosine kinase Src, or the Cbl E3 ubiquitin protein ligase.

Related pathways:
  MAPK signaling pathway; Calcium signaling pathway; Cell cycle; mTOR signaling pathway; PI3K-Akt signaling pathway; Pancreatic cancer; Endometrial cancer; Glioma; Non-small cell lung cancer
